MapMan bin: Vesicle trafficking > post-Golgi trafficking > clathrin coated vesicle (CCV) machinery > AP-2 cargo adaptor complex > large subunit beta (AP1/2B)
Species: Medicago truncatula
Database: MapMan bin assignment (PLAZA 5.0)
Identifier: 22.3.1.3.2
Parent bin: Vesicle trafficking > post-Golgi trafficking > clathrin coated vesicle (CCV) machinery > AP-2 cargo adaptor complex

Genes assigned to this bin (1):
- Medtr4g076210
